# Rps21
Organism: Mus musculus (translated from human by orthology)
Identifier: Q9CQR2
Protein name: Small ribosomal subunit protein eS21

Regulation collected from pathway and interaction resources:
Signalling regulators without a cited paper, each activates Rps21: Eif1, Eif1a, Eif1ax, Eif2s2, Eif5, Eif5b, Eif6, Rps6kb1 [Wang]
E2f4 (Transcription factor E2F4) regulates transcription of Rps21 [HTRIdb; PMID 17531812]
Binding partners, no direction known: Eif3a [HINT, Wang; PMID 32680882, 32883864, 33289941, 35489072, 38287194, 38641729]; Rps11 [HINT, Wang; PMID 20951136, 35271311]; Rps15a [HINT, Wang; PMID 23636399, 25901680, 25957688, 26155016, 27665925, 28723557, 28732596, 29143818, 29875412, 31080011, 31160784, 32268098, 32680882, 32687489, 32744497, 32883864, 32908316, 32995777, 33009412, 33208940, 33289941, 33908345, 35489072, 35732735, 36259929, 36321656, 36951107, 37020024, 37733586, 37802027, 37992713, 38227611, 38287194, 38641729]; Rps17 [HINT, Wang; PMID 25901680, 27665925, 28723557, 31080011, 32268098, 33289941, 36302773]; Rps2 [HINT, Wang; PMID 23636399, 25901680, 25957688, 26155016, 27665925, 28723557, 28732596, 29143818, 29875412, 31080011, 31160784, 32268098, 32680882, 32687489, 32744497, 32883864, 32908316, 32995777, 33009412, 33208940, 33289941, 33908345, 35489072, 35732735, 36259929, 36302773, 36321656, 36951107, 37020024, 37733586, 37802027, 37992713, 38227611, 38287194, 38641729]; Rps27 [HINT, Wang; PMID 23636399, 25901680, 25957688, 26155016, 27665925, 28723557, 28732596, 29143818, 29875412, 31080011, 31160784, 32268098, 32680882, 32687489, 32744497, 32883864, 32908316, 32995777, 33009412, 33208940, 33289941, 33908345, 35489072, 35732735, 36259929, 36321656, 36951107, 37020024, 37733586, 37802027, 37992713, 38227611, 38287194, 38641729]; Rps27l [HINT, Wang; PMID 23636399, 25901680, 25957688, 26155016, 27665925, 28723557, 28732596, 29143818, 29875412, 31080011, 31160784, 32268098, 32680882, 32687489, 32744497, 32883864, 32908316, 32995777, 33009412, 33208940, 33289941, 33908345, 35489072, 35732735, 36259929, 36321656, 36951107, 37020024, 37733586, 37802027, 37992713, 38227611, 38287194, 38641729]; Rps5 [HINT, Wang; PMID 31160784]; Rps9 [HINT, Wang; PMID 25957688, 26155016, 28732596, 29143818, 29875412, 31160784, 32680882]